# Lysine degradation - Natronorubrum aibiense
KEGG pathway nas00310
Organism: Natronorubrum aibiense (Prokaryotes > Archaea > Methanobacteriota > Natronorubrum)
Genes are placed on KEGG's reference pathway by orthology. The organism may not use every step.
Class: Metabolism > Amino acid metabolism

## Reactions
* 5-Oxopentanoate <=> Glutarate. 5-Oxopentanoate + NAD+ + H2O <=> Glutarate + NADH + H+ (R02401, EC 1.2.1.20). Catalysed by succinate-semialdehyde dehydrogenase / glutarate-semialdehyde dehydrogenase: GCU68_12245.
* Glutaryl-CoA => Crotonoyl-CoA. Glutaryl-CoA + Electron-transferring flavoprotein <=> Crotonoyl-CoA + Reduced electron-transferring flavoprotein + CO2 (R02488, EC 1.3.8.6). Catalysed by glutaryl-CoA dehydrogenase: GCU68_19345, GCU68_08385, GCU68_17875.
* Acetoacetyl-CoA => Acetyl-CoA. 2 Acetyl-CoA <=> CoA + Acetoacetyl-CoA (R00238, EC 2.3.1.9). Catalysed by acetyl-CoA C-acetyltransferase: GCU68_15480, GCU68_10430, GCU68_19425, GCU68_19440, GCU68_20740, GCU68_20405, GCU68_06700.
* Enzyme N6-(dihydrolipoyl)lysine => Enzyme N6-(lipoyl)lysine. Enzyme N6-(dihydrolipoyl)lysine + NAD+ <=> Enzyme N6-(lipoyl)lysine + NADH + H+ (R07618, EC 1.8.1.4). Catalysed by dihydrolipoyl dehydrogenase: lpdA (GCU68_07600).
* (S)-5-Amino-3-oxohexanoic acid => Acetoacetate + L-3-Aminobutyryl-CoA. (S)-5-Amino-3-oxohexanoic acid + Acetyl-CoA <=> L-3-Aminobutyryl-CoA + Acetoacetate (R10564, EC 2.3.1.247). Catalysed by 3-keto-5-aminohexanoate cleavage enzyme: GCU68_19320, GCU68_20075.
* 4-Trimethylammoniobutanal => 4-Trimethylammoniobutanoate. 4-Trimethylammoniobutanal + NAD+ + H2O <=> 4-Trimethylammoniobutanoate + NADH + H+ (R03283, EC 1.2.1.3). Catalysed by aldehyde dehydrogenase (NAD+): GCU68_18690, GCU68_19795, GCU68_12300, GCU68_20040.
